Organism: Oropetium thomaeum
Source: MapMan bin assignment (PLAZA 5.0)

Genes assigned to this bin (1):
- Ot_Chr2_g17403

MapMan bin: Protein homeostasis > ubiquitin-proteasome system > 26S proteasome > 20S core particle > alpha-type components > component alpha type-3
Identifier: 19.2.5.1.1.3
Parent bin: Protein homeostasis > ubiquitin-proteasome system > 26S proteasome > 20S core particle > alpha-type components
